Organism: Gossypium raimondii

Inferred computationally, by protein orthology, from the curated rice pathway; names of forms and residue numbers follow that pathway's proteins.

Steps (the source gives no order):

Reaction 1: (22alpha)-hydroxy-campest-4-en-3-one+NADPH->(22alpha)-hydroxy-5alpha-campestan-3-one+NADP+
Inputs: (22alpha)-hydroxy-campest-4-en-3-one + NADPH + H+
Outputs: (22alpha)-hydroxy-5alpha-campestan-3-one + NADP+
Takes place in: cytosol
Catalyst: 3-oxo-5-alpha-steroid 4-dehydrogenase, 3-oxo-5-alpha-steroid 4-dehydrogenase activity (EC 1.3.99.5)
Where:
  (22alpha)-hydroxy-campest-4-en-3-one = (22S)-22-hydroxycampest-4-en-3-one
  (22alpha)-hydroxy-5alpha-campestan-3-one = (5alpha,22S,24R)-22-hydroxyergostan-3-one
  3-oxo-5-alpha-steroid 4-dehydrogenase = any of LOC105779649, Homologues of 3-oxo-5-alpha-steroid 4-dehydrogenase (LOC_OS01G05670.1), Homologues of 3-oxo-5-alpha-steroid 4-dehydrogenase (LOC_OS04G48750.1), Homologues of 3-oxo-5-alpha-steroid 4-dehydrogenase (LOC_OS07G06800.1)
  Homologues of 3-oxo-5-alpha-steroid 4-dehydrogenase (LOC_OS01G05670.1) = any of LOC105780559, LOC105776424
  Homologues of 3-oxo-5-alpha-steroid 4-dehydrogenase (LOC_OS04G48750.1) = any of LOC105778158, LOC105766738, LOC105787490
  Homologues of 3-oxo-5-alpha-steroid 4-dehydrogenase (LOC_OS07G06800.1) = any of LOC105804424, B456_011G227000, LOC105776427

Reaction 2: campest-4-en-3-one+NADPH->(5alpha)-campestan-3-one+NADP+
Inputs: campest-4-en-3-one + NADPH + H+
Outputs: (5alpha)-campestan-3-one + NADP+
Takes place in: cytosol
Catalyst: LOC105779649, oxidoreductase activity, acting on the CH-CH group of donors, NAD or NADP as acceptor (EC 1.3.1)

Genes (9): B456_011G227000, LOC105766738, LOC105776424, LOC105776427, LOC105778158, LOC105779649, LOC105780559, LOC105787490, LOC105804424

Name of the pathway: Brassinosteroid biosynthesis II
Plant Reactome R-GRA-1119456; GO: brassinosteroid biosynthetic process (GO:0016132)

Parent pathway: Hormone signaling, transport, and metabolism